Pathway: Thiamine metabolism - Dolosigranulum savutiense
KEGG pathway dst00730
Organism: Dolosigranulum savutiense (Prokaryotes > Bacteria > Bacilli > Dolosigranulum)
Projected from a reference pathway through KEGG orthologs, so not all of it need apply to this organism.
Only part of this genome's gene assignments is listed here.
Class: Metabolism > Metabolism of cofactors and vitamins

Thiamine salvage pathway, HMP/HET => TMP (module M00899, complete in this genome):
Step 1: 5-(2-Hydroxyethyl)-4-methylthiazole => 4-Methyl-5-(2-phosphooxyethyl)thiazole. ATP + 5-(2-Hydroxyethyl)-4-methylthiazole <=> ADP + 4-Methyl-5-(2-phosphooxyethyl)thiazole (R04448, EC 2.7.1.50). Catalysed by hydroxyethylthiazole kinase: thiM (VUQ06_08705).
Step 2: New starting compound: 4-Amino-5-hydroxymethyl-2-methylpyrimidine => 4-Amino-2-methyl-5-(phosphooxymethyl)pyrimidine. ATP + 4-Amino-5-hydroxymethyl-2-methylpyrimidine <=> ADP + 4-Amino-2-methyl-5-(phosphooxymethyl)pyrimidine (R03471, EC 2.7.1.49). Catalysed by hydroxymethylpyrimidine/phosphomethylpyrimidine kinase: thiD (VUQ06_01510), thiD (VUQ06_06940).
Step 3: 4-Amino-2-methyl-5-(phosphooxymethyl)pyrimidine => 4-Amino-5-hydroxymethyl-2-methylpyrimidine diphosphate. ATP + 4-Amino-2-methyl-5-(phosphooxymethyl)pyrimidine <=> ADP + 4-Amino-5-hydroxymethyl-2-methylpyrimidine diphosphate (R04509, EC 2.7.4.7). Catalysed by hydroxymethylpyrimidine/phosphomethylpyrimidine kinase: thiD.
Step 4: 4-Amino-5-hydroxymethyl-2-methylpyrimidine diphosphate + 4-Methyl-5-(2-phosphooxyethyl)thiazole => Thiamin monophosphate. 4-Amino-5-hydroxymethyl-2-methylpyrimidine diphosphate + 4-Methyl-5-(2-phosphooxyethyl)thiazole <=> Diphosphate + Thiamin monophosphate (R03223, EC 2.5.1.3). Catalysed by thiamine-phosphate pyrophosphorylase: thiE (VUQ06_08835).

Further reactions:
  Adenylyl-[sulfur-carrier protein] => Thiocarboxy-[sulfur-carrier protein]. [Enzyme]-S-sulfanylcysteine + Adenylyl-[sulfur-carrier protein] + Reduced acceptor <=> AMP + Thiocarboxy-[sulfur-carrier protein] + [Enzyme]-cysteine + Acceptor (R07461, EC 2.8.1.4). Catalysed by tRNA uracil 4-sulfurtransferase: thiI (VUQ06_06900).
  4-Amino-5-hydroxymethyl-2-methylpyrimidine diphosphate + 2-(2-Carboxy-4-methylthiazol-5-yl)ethyl phosphate => Thiamin monophosphate. 4-Amino-5-hydroxymethyl-2-methylpyrimidine diphosphate + 2-(2-Carboxy-4-methylthiazol-5-yl)ethyl phosphate <=> Thiamin monophosphate + Diphosphate + CO2 (R10712, EC 2.5.1.3). Catalysed by thiamine-phosphate pyrophosphorylase: thiE.
  Thiamin monophosphate => Thiamine. Thiamin monophosphate + H2O <=> Thiamine + Orthophosphate (R02135, EC 3.1.3.100). Catalysed by ribosome biogenesis GTPase / thiamine phosphate phosphatase: rsgA (VUQ06_01120).
  Thiamine => Thiamin diphosphate. ATP + Thiamine <=> AMP + Thiamin diphosphate (R00619, EC 2.7.6.2). Catalysed by thiamine pyrophosphokinase: VUQ06_01110.
  Thiamin diphosphate => Thiamin monophosphate. Thiamin diphosphate + H2O <=> Thiamin monophosphate + Orthophosphate (R00615, EC 3.6.1.-). Catalysed by ribosome biogenesis GTPase / thiamine phosphate phosphatase: rsgA.
  Thiamin diphosphate => Thiamin triphosphate. Thiamin diphosphate + ADP <=> Thiamin triphosphate + AMP (R11319, EC 2.7.4.3). Catalysed by adenylate kinase: VUQ06_03115.
  Thiamine => 4-Amino-5-hydroxymethyl-2-methylpyrimidine + 5-(2-Hydroxyethyl)-4-methylthiazole. Thiamine + H2O <=> 4-Amino-5-hydroxymethyl-2-methylpyrimidine + 5-(2-Hydroxyethyl)-4-methylthiazole + H+ (R02133, EC 3.5.99.2). Catalysed by thiaminase (transcriptional activator TenA): tenA (VUQ06_02875), tenA (VUQ06_05625).
  4-Amino-5-aminomethyl-2-methylpyrimidine => 4-Amino-5-hydroxymethyl-2-methylpyrimidine. 4-Amino-5-aminomethyl-2-methylpyrimidine + H2O <=> 4-Amino-5-hydroxymethyl-2-methylpyrimidine + Ammonia (R09993, EC 3.5.99.2). Catalysed by thiaminase (transcriptional activator TenA): tenA.

Modules complete in this genome:
  Thiamine salvage pathway, HMP/HET => TMP (M00899)
